A KEGG organism pathway
Organism: Pusillimonas sp. T7-7 (Prokaryotes > Bacteria > Betaproteobacteria > Pusillimonas)
The steps and any description are KEGG's general ones. This genome's genes are matched to them by orthology.
Only part of this genome's gene assignments is listed here.

[Reaction sequence 1]
Step 1: Octanoyl-[acp] => [Lipoyl-carrier protein E2]-N6-octanoyl-L-lysine. Octanoyl-[acp] + Lipoyl-carrier protein E2 <=> [Lipoyl-carrier protein E2]-N6-octanoyl-L-lysine + Acyl-carrier protein (R12427, EC 2.3.1.181). Catalysed by lipoyl(octanoyl) transferase: PT7_3260.
Step 2: [Lipoyl-carrier protein E2]-N6-octanoyl-L-lysine => Enzyme N6-(dihydrolipoyl)lysine. [Lipoyl-carrier protein E2]-N6-octanoyl-L-lysine + [Fe-S] cluster scaffold protein carrying a [4Fe-4S]2+ cluster + 2 S-Adenosyl-L-methionine + 2 Reduced [2Fe-2S] ferredoxin + 8 H+ <=> Enzyme N6-(dihydrolipoyl)lysine + [Fe-S] cluster scaffold protein + 2 Hydrogen sulfide + 4 Fe2+ + 2 L-Methionine + 2 5'-Deoxyadenosine + 2 Oxidized [2Fe-2S] ferredoxin (R12423, EC 2.8.1.8). Catalysed by lipoyl synthase: PT7_3262.
Step 3: From the substrate of step 1: Octanoyl-[acp] => [Glycine cleavage system H]-N6-octanoyl-L-lysine. Octanoyl-[acp] + Glycine cleavage system H <=> [Glycine cleavage system H]-N6-octanoyl-L-lysine + Acyl-carrier protein (R12428, EC 2.3.1.181). Catalysed by lipoyl(octanoyl) transferase: PT7_3260.
Step 4: [Glycine cleavage system H]-N6-octanoyl-L-lysine => Dihydrolipoylprotein. [Glycine cleavage system H]-N6-octanoyl-L-lysine + [Fe-S] cluster scaffold protein carrying a [4Fe-4S]2+ cluster + 2 S-Adenosyl-L-methionine + 2 Reduced [2Fe-2S] ferredoxin + 8 H+ <=> Dihydrolipoylprotein + [Fe-S] cluster scaffold protein + 2 Hydrogen sulfide + 4 Fe2+ + 2 L-Methionine + 2 5'-Deoxyadenosine + 2 Oxidized [2Fe-2S] ferredoxin (R12424, EC 2.8.1.8). Catalysed by lipoyl synthase: PT7_3262.

[Reaction sequence 2]
Step 1: Glycine + Lipoylprotein <=> [Protein]-S8-aminomethyldihydrolipoyllysine + CO2 (R03425, EC 1.4.4.2). Catalysed by glycine cleavage system P protein (glycine dehydrogenase): PT7_2153.
Step 2: [Protein]-S8-aminomethyldihydrolipoyllysine + Tetrahydrofolate <=> Dihydrolipoylprotein + 5,10-Methylenetetrahydrofolate + Ammonia (R04125, EC 2.1.2.10). Catalysed by glycine cleavage system T protein (aminomethyltransferase): PT7_2155.
Step 3: Dihydrolipoylprotein <=> Lipoylprotein. Dihydrolipoylprotein + NAD+ <=> Lipoylprotein + NADH + H+ (R03815, EC 1.8.1.4). Catalysed by dihydrolipoyl dehydrogenase: PT7_0431, PT7_0839, PT7_1009, PT7_1018, PT7_2789.
Step 4: From the substrate of step 2: Glycine + Tetrahydrofolate => Ammonia + 5,10-Methylenetetrahydrofolate. Glycine + Tetrahydrofolate + NAD+ <=> 5,10-Methylenetetrahydrofolate + Ammonia + CO2 + NADH + H+ (R01221, EC 1.4.1.27). Catalysed by glycine cleavage system P protein (glycine dehydrogenase): PT7_2153; dihydrolipoyl dehydrogenase: PT7_0431, PT7_0839, PT7_1009, PT7_1018, PT7_2789; glycine cleavage system T protein (aminomethyltransferase): PT7_2155; glycine cleavage system H protein: PT7_2154.

[Further reactions]
- [Dihydrolipoyllysine-residue acetyltransferase] S-acetyldihydrolipoyllysine => Acetyl-CoA + Enzyme N6-(dihydrolipoyl)lysine. Acetyl-CoA + Enzyme N6-(dihydrolipoyl)lysine <=> CoA + [Dihydrolipoyllysine-residue acetyltransferase] S-acetyldihydrolipoyllysine (R02569, EC 2.3.1.12). Catalysed by pyruvate dehydrogenase E2 component (dihydrolipoyllysine-residue acetyltransferase): PT7_3438.
- Enzyme N6-(dihydrolipoyl)lysine <=> Enzyme N6-(lipoyl)lysine. Enzyme N6-(dihydrolipoyl)lysine + NAD+ <=> Enzyme N6-(lipoyl)lysine + NADH + H+ (R07618, EC 1.8.1.4). Catalysed by dihydrolipoyl dehydrogenase: PT7_0431, PT7_0839, PT7_1009, PT7_1018, PT7_2789.
- Links Enzyme N6-(dihydrolipoyl)lysine + 2-Methylpropanoyl-CoA and [Dihydrolipoyllysine-residue (2-methylpropanoyl)transferase] S-(2-methylpropanoyl)dihydrolipoyllysine. 2-Methylpropanoyl-CoA + Enzyme N6-(dihydrolipoyl)lysine <=> CoA + [Dihydrolipoyllysine-residue (2-methylpropanoyl)transferase] S-(2-methylpropanoyl)dihydrolipoyllysine (R02662, EC 2.3.1.168). Catalysed by 2-oxoisovalerate dehydrogenase E2 component (dihydrolipoyl transacylase): PT7_0838.
- Links Enzyme N6-(dihydrolipoyl)lysine + (S)-2-Methylbutanoyl-CoA and [Dihydrolipoyllysine-residue (2-methylpropanoyl)transferase] S-(2-methylbutanoyl)dihydrolipoyllysine. (S)-2-Methylbutanoyl-CoA + Enzyme N6-(dihydrolipoyl)lysine <=> CoA + [Dihydrolipoyllysine-residue (2-methylpropanoyl)transferase] S-(2-methylbutanoyl)dihydrolipoyllysine (R03174, EC 2.3.1.168). Catalysed by 2-oxoisovalerate dehydrogenase E2 component (dihydrolipoyl transacylase): PT7_0838.
- Links Enzyme N6-(dihydrolipoyl)lysine + 3-Methylbutanoyl-CoA and [Dihydrolipoyllysine-residue (2-methylpropanoyl)transferase] S-(3-methylbutanoyl)dihydrolipoyllysine. 3-Methylbutanoyl-CoA + Enzyme N6-(dihydrolipoyl)lysine <=> CoA + [Dihydrolipoyllysine-residue (2-methylpropanoyl)transferase] S-(3-methylbutanoyl)dihydrolipoyllysine (R04097, EC 2.3.1.168). Catalysed by 2-oxoisovalerate dehydrogenase E2 component (dihydrolipoyl transacylase): PT7_0838.
- 2-Oxoglutarate + Thiamin diphosphate => 3-Carboxy-1-hydroxypropyl-ThPP. 2-Oxoglutarate + Thiamin diphosphate <=> 3-Carboxy-1-hydroxypropyl-ThPP + CO2 (R00621, EC 1.2.4.2). Catalysed by 2-oxoglutarate dehydrogenase E1 component: PT7_0429.
- 3-Carboxy-1-hydroxypropyl-ThPP + Enzyme N6-(lipoyl)lysine <=> [Dihydrolipoyllysine-residue succinyltransferase] S-succinyldihydrolipoyllysine + Thiamin diphosphate (R03316, EC 1.2.4.2). Catalysed by 2-oxoglutarate dehydrogenase E1 component: PT7_0429.
- Links Thiamin diphosphate + 3-Methyl-2-oxobutanoic acid and 2-Methyl-1-hydroxypropyl-ThPP. 3-Methyl-2-oxobutanoic acid + Thiamin diphosphate <=> 2-Methyl-1-hydroxypropyl-ThPP + CO2 (R07599, EC 1.2.4.4). Catalysed by 2-oxoisovalerate dehydrogenase E1 component subunit alpha: PT7_0836; 2-oxoisovalerate dehydrogenase E1 component subunit beta: PT7_0837; 2-oxoisovalerate dehydrogenase E1 component: PT7_2792, PT7_3435.
- Links 2-Methyl-1-hydroxypropyl-ThPP + Enzyme N6-(lipoyl)lysine and Thiamin diphosphate + [Dihydrolipoyllysine-residue (2-methylpropanoyl)transferase] S-(2-methylpropanoyl)dihydrolipoyllysine. 2-Methyl-1-hydroxypropyl-ThPP + Enzyme N6-(lipoyl)lysine <=> [Dihydrolipoyllysine-residue (2-methylpropanoyl)transferase] S-(2-methylpropanoyl)dihydrolipoyllysine + Thiamin diphosphate (R07600, EC 1.2.4.4). Catalysed by 2-oxoisovalerate dehydrogenase E1 component subunit alpha: PT7_0836; 2-oxoisovalerate dehydrogenase E1 component subunit beta: PT7_0837; 2-oxoisovalerate dehydrogenase E1 component: PT7_2792, PT7_3435.
- Links Thiamin diphosphate + 4-Methyl-2-oxopentanoate and 3-Methyl-1-hydroxybutyl-ThPP. 4-Methyl-2-oxopentanoate + Thiamin diphosphate <=> 3-Methyl-1-hydroxybutyl-ThPP + CO2 (R07601, EC 1.2.4.4). Catalysed by 2-oxoisovalerate dehydrogenase E1 component subunit alpha: PT7_0836; 2-oxoisovalerate dehydrogenase E1 component subunit beta: PT7_0837; 2-oxoisovalerate dehydrogenase E1 component: PT7_2792, PT7_3435.
- Links 3-Methyl-1-hydroxybutyl-ThPP + Enzyme N6-(lipoyl)lysine and Thiamin diphosphate + [Dihydrolipoyllysine-residue (2-methylpropanoyl)transferase] S-(3-methylbutanoyl)dihydrolipoyllysine. 3-Methyl-1-hydroxybutyl-ThPP + Enzyme N6-(lipoyl)lysine <=> [Dihydrolipoyllysine-residue (2-methylpropanoyl)transferase] S-(3-methylbutanoyl)dihydrolipoyllysine + Thiamin diphosphate (R07602, EC 1.2.4.4). Catalysed by 2-oxoisovalerate dehydrogenase E1 component subunit alpha: PT7_0836; 2-oxoisovalerate dehydrogenase E1 component subunit beta: PT7_0837; 2-oxoisovalerate dehydrogenase E1 component: PT7_2792, PT7_3435.
- Links Thiamin diphosphate + (S)-3-Methyl-2-oxopentanoic acid and 2-Methyl-1-hydroxybutyl-ThPP. (S)-3-Methyl-2-oxopentanoic acid + Thiamin diphosphate <=> 2-Methyl-1-hydroxybutyl-ThPP + CO2 (R07603, EC 1.2.4.4). Catalysed by 2-oxoisovalerate dehydrogenase E1 component subunit alpha: PT7_0836; 2-oxoisovalerate dehydrogenase E1 component subunit beta: PT7_0837; 2-oxoisovalerate dehydrogenase E1 component: PT7_2792, PT7_3435.
- Links 2-Methyl-1-hydroxybutyl-ThPP + Enzyme N6-(lipoyl)lysine and Thiamin diphosphate + [Dihydrolipoyllysine-residue (2-methylpropanoyl)transferase] S-(2-methylbutanoyl)dihydrolipoyllysine. 2-Methyl-1-hydroxybutyl-ThPP + Enzyme N6-(lipoyl)lysine <=> [Dihydrolipoyllysine-residue (2-methylpropanoyl)transferase] S-(2-methylbutanoyl)dihydrolipoyllysine + Thiamin diphosphate (R07604, EC 1.2.4.4). Catalysed by 2-oxoisovalerate dehydrogenase E1 component subunit alpha: PT7_0836; 2-oxoisovalerate dehydrogenase E1 component subunit beta: PT7_0837; 2-oxoisovalerate dehydrogenase E1 component: PT7_2792, PT7_3435.
- [Dihydrolipoyllysine-residue succinyltransferase] S-glutaryldihydrolipoyllysine => Enzyme N6-(dihydrolipoyl)lysine + Glutaryl-CoA. Glutaryl-CoA + Enzyme N6-(dihydrolipoyl)lysine <=> CoA + [Dihydrolipoyllysine-residue succinyltransferase] S-glutaryldihydrolipoyllysine (R02571, EC 2.3.1.61). Catalysed by 2-oxoglutarate dehydrogenase E2 component (dihydrolipoamide succinyltransferase): PT7_0430.
- [Dihydrolipoyllysine-residue succinyltransferase] S-succinyldihydrolipoyllysine => Succinyl-CoA + Enzyme N6-(dihydrolipoyl)lysine. Succinyl-CoA + Enzyme N6-(dihydrolipoyl)lysine <=> CoA + [Dihydrolipoyllysine-residue succinyltransferase] S-succinyldihydrolipoyllysine (R02570, EC 2.3.1.61). Catalysed by 2-oxoglutarate dehydrogenase E2 component (dihydrolipoamide succinyltransferase): PT7_0430.

Name of this pathway: Lipoic acid metabolism - Pusillimonas sp. T7-7
KEGG pathway put00785
Class: Metabolism > Metabolism of cofactors and vitamins

[Modules complete in this genome]
- Glycine cleavage system (M00621)
- Lipoic acid biosynthesis, plants and bacteria, octanoyl-ACP => dihydrolipoyl-E2/H (M00881)
